Nicotinate and nicotinamide metabolism - Terrisporobacter mayombei
KEGG pathway tmy00760
Organism: Terrisporobacter mayombei (Prokaryotes > Bacteria > Clostridia > Terrisporobacter)
The steps and any description are KEGG's general ones. This genome's genes are matched to them by orthology.
Class: Metabolism > Metabolism of cofactors and vitamins

NAD biosynthesis, aspartate => quinolinate => NAD (module M00115, complete in this genome):
1. L-Aspartate => Iminoaspartate. L-Aspartate + Oxygen <=> Iminoaspartate + Hydrogen peroxide (R00481, EC 1.4.3.16). Catalysed by L-aspartate oxidase: nadB (TEMA_36340).
2. Iminoaspartate => Quinolinate. Quinolinate + 2 H2O + Orthophosphate <=> Iminoaspartate + Glycerone phosphate (R04292, EC 2.5.1.72). Catalysed by quinolinate synthase: nadA (TEMA_36350).
3. Quinolinate => Nicotinate D-ribonucleotide. Nicotinate D-ribonucleotide + Diphosphate + CO2 <=> Quinolinate + 5-Phospho-alpha-D-ribose 1-diphosphate (R03348, EC 2.4.2.19). Catalysed by nicotinate-nucleotide pyrophosphorylase (carboxylating): nadC (TEMA_36330).
4. Nicotinate D-ribonucleotide <=> Deamino-NAD+. ATP + Nicotinate D-ribonucleotide <=> Diphosphate + Deamino-NAD+ (R03005, EC 2.7.7.18). Catalysed by nicotinate-nucleotide adenylyltransferase: nadD (TEMA_22250).
5. Deamino-NAD+ => NAD+. ATP + Deamino-NAD+ + Ammonia <=> AMP + Diphosphate + NAD+ (R00189, EC 6.3.1.5). Catalysed by NAD+ synthase: nadE (TEMA_25560).

Further reactions:
- Nicotinate D-ribonucleotide <=> Nicotinate. Nicotinate D-ribonucleotide + Diphosphate + ADP + Orthophosphate <=> Nicotinate + 5-Phospho-alpha-D-ribose 1-diphosphate + ATP + H2O + H+ (R01724, EC 6.3.4.21). Catalysed by nicotinate phosphoribosyltransferase: pncB (TEMA_31230).
- Nicotinate D-ribonucleotide => Nicotinate D-ribonucleoside. Nicotinate D-ribonucleotide + H2O <=> Nicotinate D-ribonucleoside + Orthophosphate (R03346, EC 3.1.3.5). Catalysed by 5'/3'-nucleotidase: surE (TEMA_00940).
- Nicotinate D-ribonucleoside <=> Nicotinate. Nicotinate D-ribonucleoside + Orthophosphate <=> Nicotinate + alpha-D-Ribose 1-phosphate + H+ (R02295, EC 2.4.2.1). Catalysed by purine-nucleoside phosphorylase: punA (TEMA_00150); purine-nucleoside phosphorylase: deoD (TEMA_10250).
- Nicotinamide D-ribonucleotide <=> NAD+. ATP + Nicotinamide D-ribonucleotide <=> Diphosphate + NAD+ (R00137, EC 2.7.7.18). Catalysed by nicotinate-nucleotide adenylyltransferase: nadD.
- NAD+ => NADP+. ATP + NAD+ <=> ADP + NADP+ (R00104, EC 2.7.1.23). Catalysed by NAD+ kinase: nadK_1 (TEMA_23950), nadK_2 (TEMA_38360).
- NAD+ => Nicotinamide. NAD+ + Histone N6-acetyl-L-lysine + H2O <=> Nicotinamide + Histone-L-lysine + O-Acetyl-ADP-ribose + H+ (R10633, EC 2.3.1.286). Catalysed by NAD-dependent protein deacetylase/lipoamidase: cobB (TEMA_17650).
- NAD+ => Nicotinamide. NAD+ + Protein N6-acetyl-L-lysine + H2O <=> Nicotinamide + Protein lysine + O-Acetyl-ADP-ribose + H+ (R10634, EC 2.3.1.286). Catalysed by NAD-dependent protein deacetylase/lipoamidase: cobB.
- Nicotinamide D-ribonucleotide => Nicotinamide-beta-riboside. Nicotinamide D-ribonucleotide + H2O <=> Nicotinamide-beta-riboside + Orthophosphate (R02323, EC 3.1.3.5). Catalysed by 5'/3'-nucleotidase: surE.
- Nicotinamide-beta-riboside <=> Nicotinamide. Nicotinamide-beta-riboside + Orthophosphate <=> Nicotinamide + alpha-D-Ribose 1-phosphate (R02294, EC 2.4.2.1). Catalysed by purine-nucleoside phosphorylase: punA; purine-nucleoside phosphorylase: deoD.

Modules complete in this genome:
- NAD biosynthesis, aspartate => quinolinate => NAD (M00115)
